Prephenate biosynthesis in Chrysochromulina tobinii

Class: Metabolic intermediate biosynthesis. Proteins placed by automatic annotation (unreviewed entries).

Other members. Genes: Ctob_002374 (A0A0M0JAH4)
